# Butanoate metabolism - Belliella baltica
KEGG pathway bbd00650
Organism: Belliella baltica (Prokaryotes > Bacteria > Bacteroidota > Belliella)
The steps and any description are KEGG's general ones. This genome's genes are matched to them by orthology.
Class: Metabolism > Carbohydrate metabolism

Reactions:
Acetyl-CoA <=> Acetoacetyl-CoA. 2 Acetyl-CoA <=> CoA + Acetoacetyl-CoA (R00238, EC 2.3.1.9). Catalysed by acetyl-CoA C-acetyltransferase: Belba_3205.
(S)-3-Hydroxy-3-methylglutaryl-CoA => Acetoacetate + Acetyl-CoA. (S)-3-Hydroxy-3-methylglutaryl-CoA <=> Acetyl-CoA + Acetoacetate (R01360, EC 4.1.3.4). Catalysed by hydroxymethylglutaryl-CoA lyase: Belba_3537.
Acetoacetate <=> Acetoacetyl-CoA. Succinyl-CoA + Acetoacetate <=> Succinate + Acetoacetyl-CoA (R00410, EC 2.8.3.5). Catalysed by 3-oxoacid CoA-transferase subunit A: Belba_3567; 3-oxoacid CoA-transferase subunit B: Belba_3566.
Succinate <=> Fumarate. Quinone + Succinate <=> Hydroquinone + Fumarate (R02164, EC 1.3.5.1). Catalysed by succinate dehydrogenase flavoprotein subunit: Belba_1889; succinate dehydrogenase iron-sulfur subunit: Belba_1890; succinate dehydrogenase cytochrome b subunit: Belba_1888.
Pyruvate => (S)-2-Acetolactate. (S)-2-Acetolactate + CO2 <=> 2 Pyruvate (R00226, EC 2.2.1.6). Catalysed by acetolactate synthase I/II/III large subunit: Belba_0424, Belba_3520; acetolactate synthase I/III small subunit: Belba_0423.
Crotonoyl-CoA <=> (S)-3-Hydroxybutanoyl-CoA. (S)-3-Hydroxybutanoyl-CoA <=> Crotonoyl-CoA + H2O (R03026, EC 4.2.1.150). Catalysed by short-chain-enoyl-CoA hydratase: Belba_0103.
(S)-3-Hydroxybutanoyl-CoA <=> Acetoacetyl-CoA. (S)-3-Hydroxybutanoyl-CoA + NAD+ <=> Acetoacetyl-CoA + NADH + H+ (R01975, EC 1.1.1.35). Catalysed by 3-hydroxyacyl-CoA dehydrogenase: Belba_1013.
(S)-3-Hydroxybutanoyl-CoA <=> Acetoacetyl-CoA. (S)-3-Hydroxybutanoyl-CoA + NADP+ <=> Acetoacetyl-CoA + NADPH + H+ (R01976, EC 1.1.1.157). Catalysed by 3-hydroxybutyryl-CoA dehydrogenase: Belba_2930, Belba_3013.
